Chorismate biosynthesis in Fonsecaea pedrosoi CBS 271.37

Class: Metabolic intermediate biosynthesis. Proteins placed by automatic annotation (unreviewed entries).

Sub-pathway: chorismate from D-erythrose 4-phosphate and phosphoenolpyruvate
Step 1 of 7: 3-deoxy-7-phosphoheptulonate synthase (EC 2.5.1.54). Genes: Z517_03470 (A0A0D2E2C2)
  D-erythrose 4-phosphate + phosphoenolpyruvate + H2O = 7-phospho-2-dehydro-3-deoxy-D-arabino-heptonate + phosphate [RHEA:14717]
Step 6 of 7: 3-phosphoshikimate 1-carboxyvinyltransferase (EC 2.5.1.19); 3-dehydroquinate synthase (EC 4.2.3.4); 3-dehydroquinate dehydratase (EC 4.2.1.10); shikimate dehydrogenase (NADP(+)) (EC 1.1.1.25); shikimate kinase (EC 2.7.1.71). Genes: Z517_03203 (A0A0D2FBH4)
  3-phosphoshikimate + phosphoenolpyruvate = 5-O-(1-carboxyvinyl)-3-phosphoshikimate + phosphate [RHEA:21256]
  7-phospho-2-dehydro-3-deoxy-D-arabino-heptonate = 3-dehydroquinate + phosphate [RHEA:21968]
  3-dehydroquinate = 3-dehydroshikimate + H2O [RHEA:21096]
  shikimate + NADP(+) = 3-dehydroshikimate + NADPH + H(+) [RHEA:17737]
  shikimate + ATP = 3-phosphoshikimate + ADP + H(+) [RHEA:13121]
Step 7 of 7: chorismate synthase (EC 4.2.3.5). Genes: Z517_05619 (A0A0D2F7N2)
  5-O-(1-carboxyvinyl)-3-phosphoshikimate = chorismate + phosphate [RHEA:21020]
